Pathway: RNA polymerase - Peptostreptococcus equinus
KEGG pathway peb03020
Organism: Peptostreptococcus equinus (Prokaryotes > Bacteria > Clostridia > Peptostreptococcus)
Genes are placed on KEGG's reference pathway by orthology. The organism may not use every step.
Class: Genetic Information Processing > Transcription

Genes:
O0R46_00555: DNA-directed RNA polymerase subunit beta [K03043; EC 2.7.7.6]
rpoC (O0R46_00560): DNA-directed RNA polymerase subunit beta' [K03046; EC 2.7.7.6]
O0R46_09490: DNA-directed RNA polymerase subunit alpha [K03040; EC 2.7.7.6]
rpoZ (O0R46_06395): DNA-directed RNA polymerase subunit omega [K03060; EC 2.7.7.6]
